# Parvb
Organism: Mus musculus (translated from human by orthology)
Identifier: Q9ES46
Protein name: Beta-parvin

Regulation collected from pathway and interaction resources:
Ilk (Scaffold protein ILK) activates Parvb [Adhesome, HINT, HPRD, IntAct, KEGG, PhosphoPoint, SIGNOR, SPIKE, Wang; PMID 10592173, 11402068, 15467740, 17353931, 18325335, 19798050, 23612611, 26496610, 32707033, 33961781, 35271311, 15159419, 17145710]
Ar (Androgen receptor) regulates transcription of Parvb [HTRIdb; PMID 20610535]
Hif1a (Hypoxia-inducible factor 1-alpha) regulates transcription of Parvb [HTRIdb, JASPAR, PAZAR, DoRothEA confidence C; PMID 19828020]
Runx1 regulates transcription of Parvb [PAZAR, ReMap, DoRothEA confidence B; PMID 20019798]
Binding partners, no direction known: Actb [Adhesome, KEGG, Wang; PMID 10592173]; Actn1 [Adhesome, Wang; PMID 15159419]; Arhgef6 [Adhesome, HINT, HPRD, Wang; PMID 12499396, 18325335, 15897874]